Organism: Allium sativum
Source: MapMan bin assignment (PLAZA 5.0)

Genes assigned to this bin (1):
- Asa3G04106

MapMan bin: Protein biosynthesis > organelle machinery > plastidial ribosome > small ribosomal subunit proteome > component psRPS20
Identifier: 17.7.2.2.20
Parent bin: Protein biosynthesis > organelle machinery > plastidial ribosome > small ribosomal subunit proteome
